A KEGG organism pathway
Organism: Sphingomonas nostoxanthinifaciens (Prokaryotes > Bacteria > Alphaproteobacteria > Sphingomonas)
The steps and any description are KEGG's general ones. This genome's genes are matched to them by orthology.

Reaction sequence 1:
1. L-Aspartate => Iminoaspartate. L-Aspartate + Oxygen <=> Iminoaspartate + Hydrogen peroxide (R00481, EC 1.4.3.16). Catalysed by L-aspartate oxidase: nadB (K8P63_04355).
2. Iminoaspartate => Quinolinate. Quinolinate + 2 H2O + Orthophosphate <=> Iminoaspartate + Glycerone phosphate (R04292, EC 2.5.1.72). Catalysed by quinolinate synthase: nadA (K8P63_13070).
3. Quinolinate => Nicotinate D-ribonucleotide. Nicotinate D-ribonucleotide + Diphosphate + CO2 <=> Quinolinate + 5-Phospho-alpha-D-ribose 1-diphosphate (R03348, EC 2.4.2.19). Catalysed by nicotinate-nucleotide pyrophosphorylase (carboxylating): nadC (K8P63_13065).
4. Nicotinate D-ribonucleotide <=> Deamino-NAD+. ATP + Nicotinate D-ribonucleotide <=> Diphosphate + Deamino-NAD+ (R03005, EC 2.7.7.1, 2.7.7.18). Catalysed by nicotinate-nucleotide adenylyltransferase: K8P63_20040; HTH-type transcriptional regulator, transcriptional repressor of NAD biosynthesis genes: K8P63_08400.
5. Deamino-NAD+ => NAD+. ATP + Deamino-NAD+ + L-Glutamine + H2O <=> AMP + Diphosphate + NAD+ + L-Glutamate (R00257, EC 6.3.5.1). Catalysed by NAD+ synthase (glutamine-hydrolysing): K8P63_04315.

Further reactions:
* Succinate semialdehyde => Succinate. Succinate semialdehyde + NAD+ + H2O <=> Succinate + NADH + H+ (R00713, EC 1.2.1.16). Catalysed by succinate-semialdehyde dehydrogenase / glutarate-semialdehyde dehydrogenase: K8P63_03360, K8P63_11775.
* Succinate semialdehyde => Succinate. Succinate semialdehyde + NADP+ + H2O <=> Succinate + NADPH + H+ (R00714, EC 1.2.1.16, 1.2.1.79). Catalysed by succinate-semialdehyde dehydrogenase / glutarate-semialdehyde dehydrogenase: K8P63_03360, K8P63_11775.
* Nicotinate D-ribonucleotide => Nicotinate D-ribonucleoside. Nicotinate D-ribonucleotide + H2O <=> Nicotinate D-ribonucleoside + Orthophosphate (R03346, EC 3.1.3.5). Catalysed by 5'/3'-nucleotidase: surE (K8P63_10875).
* Deamino-NAD+ => Nicotinate D-ribonucleotide. Deamino-NAD+ + H2O <=> AMP + Nicotinate D-ribonucleotide (R03004, EC 3.6.1.22, 3.6.1.9). Catalysed by NAD+ diphosphatase: nudC (K8P63_08745); nucleoside triphosphate diphosphatase: mazG (K8P63_10275).
* NAD+ => Nicotinamide D-ribonucleotide. NAD+ + H2O <=> AMP + Nicotinamide D-ribonucleotide (R00103, EC 3.6.1.22, 3.6.1.9). Catalysed by NAD+ diphosphatase: nudC; nucleoside triphosphate diphosphatase: mazG.
* Nicotinamide D-ribonucleotide <=> NAD+. ATP + Nicotinamide D-ribonucleotide <=> Diphosphate + NAD+ (R00137, EC 2.7.7.1, 2.7.7.18). Catalysed by nicotinate-nucleotide adenylyltransferase: K8P63_20040; HTH-type transcriptional regulator, transcriptional repressor of NAD biosynthesis genes: K8P63_08400.
* NAD+ => NADP+. ATP + NAD+ <=> ADP + NADP+ (R00104, EC 2.7.1.23). Catalysed by NAD+ kinase: K8P63_09990.
* Nicotinamide D-ribonucleotide => Nicotinate D-ribonucleotide. Nicotinamide D-ribonucleotide + H2O <=> Nicotinate D-ribonucleotide + Ammonia (R02322, EC 3.5.1.42). Catalysed by nicotinamide-nucleotide amidase: K8P63_10575.
* Nicotinamide D-ribonucleotide => Nicotinamide-beta-riboside. Nicotinamide D-ribonucleotide + H2O <=> Nicotinamide-beta-riboside + Orthophosphate (R02323, EC 3.1.3.5). Catalysed by 5'/3'-nucleotidase: surE.
* Nicotinamide-beta-riboside => Nicotinamide D-ribonucleotide. ATP + Nicotinamide-beta-riboside <=> ADP + Nicotinamide D-ribonucleotide (R02324, EC 2.7.1.22). Catalysed by HTH-type transcriptional regulator, transcriptional repressor of NAD biosynthesis genes: K8P63_08400.

Compounds on the reference map, across all species:
NAD+; NADP+; Pyruvate; Succinate; L-Aspartate; Glycerone phosphate; Fumarate; Nicotinamide; Propanoate; Succinate semialdehyde; Nicotinate; 4-Aminobutanoate; Nicotinamide D-ribonucleotide; Nicotine; Deamino-NAD+; 2,3-Dimethylmaleate; 6-Hydroxynicotinate; (S)-6-Hydroxynicotine; 2,5-Dihydroxypyridine; Nicotinate D-ribonucleotide; 6-Hydroxypseudooxynicotine; Maleic acid; Maleamate; Methylitaconate; 1-Methylnicotinamide; 2-Methyleneglutarate; (R)-6-Hydroxynicotine; 2,6-Dihydroxypyridine; Nicotinamide-beta-riboside; 2,3,6-Trihydroxypyridine; (2R,3S)-2,3-Dimethylmalate; Quinolinate; 6-Oxo-1,4,5,6-tetrahydronicotinate; Nicotinurate; Iminoaspartate; Nicotinate D-ribonucleoside; N1-Methyl-2-pyridone-5-carboxamide; N1-Methyl-4-pyridone-5-carboxamide; 1-Methylpyrrolinium; 2,6-Dihydroxynicotinate; 2,6-Dihydroxypseudooxynicotine; 4-Methylaminobutyrate; 2,6-Dihydroxy-N-methylmyosmine; Blue pigment; 2-Formylglutarate; (R)-Nicotine; (S)-2-(Hydroxymethyl)glutarate; N-Formylmaleamic acid; 4-Oxo-1-(3-pyridyl)-1-butanone; 3-Succinoylpyridine; 6-Hydroxy-3-succinoylpyridine; Pseudooxynicotine; 3,3'-Bipyridine-2,2',5,5',6,6'-hexol; 5-(N-Methyl-4,5-dihydro-1H-pyrrol-2-yl)pyridin-2-ol; N-Methylmyosmine

Name of this pathway: Nicotinate and nicotinamide metabolism - Sphingomonas nostoxanthinifaciens
KEGG pathway snos00760
Class: Metabolism > Metabolism of cofactors and vitamins

Modules complete in this genome:
* NAD biosynthesis, aspartate => quinolinate => NAD (M00115)

Related pathways:
* Citrate cycle (TCA cycle); Alanine, aspartate and glutamate metabolism; Tryptophan metabolism; Pyruvate metabolism; C5-Branched dibasic acid metabolism
